TCA cycle in Lignipirellula cremea Pla85 3 4

Genome GCF_007751035.1 (Planctomycetota); 11 of 16 orthologous groups present.

- GltA, Citrate synthase (COG0372; EC 2.3.3.16): Pla8534_RS13495 (WP_145053703.1, 373 aa), Pla8534_RS16210 (WP_145054196.1, 428 aa)
- AcnA, Aconitase A (COG1048; EC 4.2.1.3): Pla8534_RS28950 (WP_145056833.1, 905 aa)
- LeuB, Isocitrate dehydrogenase (COG0473; EC 1.1.1.42): Pla8534_RS14275 (WP_145053849.1, 358 aa), Pla8534_RS19835 (WP_145054843.1, 364 aa), Pla8534_RS28540 (WP_145056681.1, 352 aa)
- SucA, 2-oxoglutarate dehydrogenase complex, dehydrogenase (E1) component (COG0567; EC 1.2.4.2): Pla8534_RS13935 (WP_145053784.1, 927 aa)
- SucD, Succinyl-CoA synthetase, alpha subunit (COG0074; EC 6.2.1.5): Pla8534_RS18255 (WP_145054552.1, 290 aa)
- SucC, Succinyl-CoA synthetase, beta subunit (COG0045; EC 6.2.1.5): Pla8534_RS18250 (WP_145054551.1, 395 aa)
- SdhA, Succinate dehydrogenase, flavoprotein subunit (COG1053; EC 1.3.5.1): Pla8534_RS17135 (WP_145054359.1, 659 aa)
- SdhB/FrdB, Succinate dehydrogenase, Fe-S protein subunit (COG0479; EC 1.3.5.1): Pla8534_RS09170 (WP_145051847.1, 207 aa), Pla8534_RS17140 (WP_145054360.1, 285 aa)
- FumC, Fumarase hydratase, class II (COG0114; EC 4.2.1.2): Pla8534_RS30470 (WP_145057412.1, 474 aa)
- Mdh, Malate dehydrogenase (COG0039; EC 1.1.1.37): Pla8534_RS04475 (WP_145049663.1, 311 aa), Pla8534_RS13245 (WP_145053624.1, 315 aa), Pla8534_RS15450 (WP_145054060.1, 315 aa)
- AllD, Malate dehydrogenase (COG2055; EC 1.1.1.37): Pla8534_RS08385 (WP_145051424.1, 364 aa), Pla8534_RS25355 (WP_145056056.1, 350 aa)
Not found in this genome: AcnB (COG1049), Icd (COG0538), IcdM (COG2838), TtdA (COG1951), FumA (COG1838)
